Organism: Pseudoflavonifractor capillosus ATCC 29799
Category: Metabolite Pathway / Metabolic
Propagated by homology from SMP0002091

Description:
Methylglyoxal, also known as pyruvaldehyde, is a cytotoxic compound derived from pyruvic acid. In E. coli, there are at least eight pathways that are responsible for the detoxification of methylglyoxal. The first reaction in this pathway is the reversible reduction of pyruvaldehyde to hydroxyacetone, along with the cofactor NADPH, catalyzed by an uncharacterized protein encoded by the yghZ gene, now known to be L-glyceraldehyde 3-phosphate reductase. Following this, hydroxyacetone is oxidized into (S)-propane-1,2-diol by the glycerol dehydrogenase enzyme, using NAD as a cofactor. Finally, (S)-propane-1,2-diol is transported into the periplasmic space.

Proteins:
Reductase; Glycerol dehydrogenase

Genes in the diagram:
BACCAP_01747, BACCAP_00177

Compounds and other labels in the diagram:
(S)-Propane-1,2-diol; Hydrogen Ion; Hydroxyacetone; L-Threonine; NAD; NADH; NADP; NADPH; Protein; Pyruvaldehyde

Pathway: Methylglyoxal Degradation III (SMP0533044)